Protein modification > phosphorylation > CAMK protein kinase superfamily > protein kinase (CCaMK)
Solanum lycopersicum, MapMan bin assignment (MapMan store resource 539)

Identifier: 18.4.5.8
Parent bin: Protein modification > phosphorylation > CAMK protein kinase superfamily

Genes assigned to this bin (1):
- LOC101249495 (calcium and calcium/calmodulin-dependent serine/threonine-protein kinase-like)
